Pentose phosphate pathway in Rhodobacter xanthinilyticus

Class: Carbohydrate degradation. Proteins placed by automatic annotation (unreviewed entries).

Sub-pathway: D-ribose 5-phosphate from D-ribulose 5-phosphate (non-oxidative stage)
Step 1 of 1: ribose-5-phosphate isomerase (EC 5.3.1.6). Genes: rpiA (LPB142_11265, A0A1D9MGK6)
  aldehydo-D-ribose 5-phosphate = D-ribulose 5-phosphate [RHEA:14657]

Sub-pathway: D-glyceraldehyde 3-phosphate and beta-D-fructose 6-phosphate from D-ribose 5-phosphate and D-xylulose 5-phosphate (non-oxidative stage)
Step 2 of 3: transaldolase (EC 2.2.1.2). Genes: tal (LPB142_13520, A0A1D9MED2)
  D-sedoheptulose 7-phosphate + D-glyceraldehyde 3-phosphate = D-erythrose 4-phosphate + beta-D-fructose 6-phosphate [RHEA:17053]

Sub-pathway: D-ribulose 5-phosphate from D-glucose 6-phosphate (oxidative stage)
Step 1 of 3: glucose-6-phosphate dehydrogenase (NADP(+)) (EC 1.1.1.49); glucose-6-phosphate dehydrogenase [NAD(P)(+)] (EC 1.1.1.363). Genes: zwf (LPB142_06765, A0A1D9MB57)
  D-glucose 6-phosphate + NADP(+) = 6-phospho-D-glucono-1,5-lactone + NADPH + H(+) [RHEA:15841]
Step 2 of 3: 6-phosphogluconolactonase (EC 3.1.1.31). Genes: pgl (LPB142_06770, A0A1D9MB32)
  6-phospho-D-glucono-1,5-lactone + H2O = 6-phospho-D-gluconate + H(+) [RHEA:12556]
